Urate degradation in Undibacter mobilis

Class: Purine metabolism. Proteins placed by automatic annotation (unreviewed entries).

Sub-pathway: (S)-allantoin from urate
Step 3 of 3: 2-oxo-4-hydroxy-4-carboxy-5-ureidoimidazoline decarboxylase (EC 4.1.1.97); hydroxyisourate hydrolase (EC 3.5.2.17). Genes: uraD (DXH78_03690, A0A371B838)
  5-hydroxy-2-oxo-4-ureido-2,5-dihydro-1H-imidazole-5-carboxylate + H(+) = (S)-allantoin + CO2 [RHEA:26301]
  5-hydroxyisourate + H2O = 5-hydroxy-2-oxo-4-ureido-2,5-dihydro-1H-imidazole-5-carboxylate + H(+) [RHEA:23736]
